Dimethylallyl diphosphate biosynthesis in Turneriella parva DSM 21527

Class: Isoprenoid biosynthesis. Proteins placed by automatic annotation (unreviewed entries).

Sub-pathway: dimethylallyl diphosphate from (2E)-4-hydroxy-3-methylbutenyl diphosphate
Step 1 of 1: 4-hydroxy-3-methylbut-2-enyl diphosphate reductase (EC 1.17.7.4). Genes: ispH (Turpa_3071, I4B8V3)
  isopentenyl diphosphate + 2 oxidized [2Fe-2S]-[ferredoxin] + H2O = (2E)-4-hydroxy-3-methylbut-2-enyl diphosphate + 2 reduced [2Fe-2S]-[ferredoxin] + 2 H(+) [RHEA:24488]
  dimethylallyl diphosphate + 2 oxidized [2Fe-2S]-[ferredoxin] + H2O = (2E)-4-hydroxy-3-methylbut-2-enyl diphosphate + 2 reduced [2Fe-2S]-[ferredoxin] + 2 H(+) [RHEA:24825]
